Pathway: Monobactam biosynthesis - Akanthomyces muscarius
KEGG pathway amus00261
Organism: Akanthomyces muscarius (Eukaryotes > Fungi > Ascomycetes > Sordariomycetes)
Derived from the reference map by orthology, which does not show that the pathway is active here.
Class: Metabolism > Biosynthesis of other secondary metabolites

Reactions
  L-Aspartate => 4-Phospho-L-aspartate. ATP + L-Aspartate <=> ADP + 4-Phospho-L-aspartate (R00480, EC 2.7.2.4). Catalysed by aspartate kinase: LMH87_004574, LMH87_007864.
  Sulfate => Adenylyl sulfate. ATP + Sulfate <=> Diphosphate + Adenylyl sulfate (R00529, EC 2.7.7.4). Catalysed by sulfate adenylyltransferase: LMH87_001969.

Other genes on the map
  LMH87_002351: hypothetical protein [K00133; EC 1.2.1.11]
